Irinotecan pathway
Mus musculus pathway, WikiPathways WP229
This pathway was inferred from Homo sapiens pathway WP229.gpml (WP229_r142439) with a 100.0% conversion rate.
Classified as: enterocyte; irinotecan drug pathway; diarrhea; neutropenia; hepatocyte; cancer

This pathway shows the biotransformation of the chemotherapy prodrug irinotecan to form the active metabolite SN-38, an inhibitor of DNA topoisomerase I. SN-38 is primarily metabolized to the inactive SN-38 glucuronide by UGT1A1, the isoform catalyzing bilirubin glucuronidation. Irinotecan is used in the treatment of metastatic colorectal cancer, small cell lung cancer and several other solid tumors. There is large interpatient variability in response to irinotecan, as well as severe side effects such as diarrhea and neutropenia, which might be explained in part by genetic variation in the metabolic enzymes and transporters depicted here. Well-known variants to effect this pathway are the promoter polymorphic repeat in UGT1A1 (UGT1A1*28) and the 1236C>T polymorphism in ABCB1. While UGT1A1*28 genotype has been associated with toxicity, further evidence is needed to describe the roles of ABCB1 variants in toxicity.

Source: PharmGkb.

Proteins on this pathway have targeted assays available via the CPTAC Assay Portal.

Interactions (the order is not curated; it follows the arrows of the diagram):
1. Irinotecan is converted to SN-38 (catalysed by (Bche, Ces2f, Ces1c); PMID 10197614)
2. Irinotecan -- Irinotecan
3. SN-38 leads to Neutropenia
4. SN-38 -- SN-38 (catalysed by Slco1b2; PMID 15608127)
5. SN-38 -- SN-38 (catalysed by Abcc1; PMID 10220571)
6. SN-38 is converted to SN-38G (catalysed by (Ugt1a8, Ugt1a1); PMID 11990381, 12181437, 12730278, 9466980)
7. SN-38 -- SN-38 (catalysed by (Abcc1, Abcc2 (Gm10768), Abcg3); PMID 12810652)
8. SN-38G -- SN-38G (catalysed by Abcc2 (Gm10768))
9. SN-38G is converted to SN-38
10. SN-38 is converted to SN-38G (catalysed by (Ugt1a8, Ugt1a1); PMID 12893990)
11. SN-38 leads to Diarrhea
12. Irinotecan is converted to M4 (catalysed by Cyp3a13; PMID 10815927, 11602529)
13. Irinotecan is converted to APC (catalysed by Cyp3a13; PMID 10815927, 11602529)
14. Irinotecan leads to NPC (catalysed by Cyp3a13; PMID 10815927, 11602529)
15. Irinotecan is converted to SN-38 (catalysed by (Ces2f, Ces1c); PMID 12960109)
16. Irinotecan -- Irinotecan (catalysed by (Abcc2 (Gm10768), Abcc1); PMID 14646693)
17. NPC leads to SN-38 (catalysed by (Ces1c, Ces2f))

Genes and proteins (10): Ugt1a8, Gm10768, Ces2f, Ces1c, Cyp3a13, Bche, Abcc1, Ugt1a1, Abcg3, Slco1b2

Metabolites: SN-38G (CHEBI:8990), Irinotecan (CHEBI:80630), SN-38 (CHEBI:8988), NPC (PubChem-compound 11756356), APC (PubChem-compound 10077584), M4

Diagram labels: Model human liver cell showing blood, bile and intestinal compartments, indicating tissue involvement of genes in the irinotecan pathway; Liver cell; Intestine
Notes on components:
- NPC: AKA 7-ethyl-10-(4-amino-1-piperidino) carbonyloxycamptothecin (NPC)]
- M4: molecular weight, 558
References:
- Rajendra R et al. (2003) Differential effects of the breast cancer resistance protein on the cellular accumulation and cytotoxicity of 9-aminocamptothecin and 9-nitrocamptothecin. Cancer Res. PMID 12810652
- Mathijssen RH et al. (2003) Irinotecan pathway genotype analysis to predict pharmacokinetics. Clin Cancer Res. PMID 12960109
- Chen ZS et al. (1999) ATP-Dependent efflux of CPT-11 and SN-38 by the multidrug resistance protein (MRP) and its inhibition by PAK-104P. Mol Pharmacol. PMID 10220571
- Jinno H et al. (2003) Functional characterization of human UDP-glucuronosyltransferase 1A9 variant, D256N, found in Japanese cancer patients. J Pharmacol Exp Ther. PMID 12730278
- Santos A et al. (2000) Metabolism of irinotecan (CPT-11) by CYP3A4 and CYP3A5 in humans. Clin Cancer Res. PMID 10815927
- Gagné JF et al. (2002) Common human UGT1A polymorphisms and the altered metabolism of irinotecan active metabolite 7-ethyl-10-hydroxycamptothecin (SN-38). Mol Pharmacol. PMID 12181437
- Sai K et al. (2003) Haplotype analysis of ABCB1/MDR1 blocks in a Japanese population reveals genotype-dependent renal clearance of irinotecan. Pharmacogenetics. PMID 14646693
- Desai AA et al. (2003) UGT pharmacogenomics: implications for cancer risk and cancer therapeutics. Pharmacogenetics. PMID 12893990
- Iyer L et al. (2002) UGT1A1*28 polymorphism as a determinant of irinotecan disposition and toxicity. Pharmacogenomics J. PMID 11990381
- Sai K et al. (2001) A new metabolite of irinotecan in which formation is mediated by human hepatic cytochrome P-450 3A4. Drug Metab Dispos. PMID 11602529
- Iyer L et al. (1998) Genetic predisposition to the metabolism of irinotecan (CPT-11). Role of uridine diphosphate glucuronosyltransferase isoform 1A1 in the glucuronidation of its active metabolite (SN-38) in human liver microsomes. J Clin Invest. PMID 9466980
- Morton CL et al. (1999) The anticancer prodrug CPT-11 is a potent inhibitor of acetylcholinesterase but is rapidly catalyzed to SN-38 by butyrylcholinesterase. Cancer Res. PMID 10197614
- Nozawa T et al. (2005) Role of organic anion transporter OATP1B1 (OATP-C) in hepatic uptake of irinotecan and its active metabolite, 7-ethyl-10-hydroxycamptothecin: in vitro evidence and effect of single nucleotide polymorphisms. Drug Metab Dispos. PMID 15608127